MapMan bin: RNA processing > RNA modification > N6-threonylcarbamoylation > threonylcarbamoyl-AMP synthase (SUA5)
Species: Pisum sativum
Database: MapMan bin assignment (PLAZA 5.0)
Identifier: 16.5.2.1
Parent bin: RNA processing > RNA modification > N6-threonylcarbamoylation

Genes assigned to this bin (2):
- Psat1g080680
- Psat3g163920
